Organism: Bradyrhizobium uaiense. Proteins placed by automatic annotation (unreviewed entries).

Sub-pathway: protein N(6)-(lipoyl)lysine from octanoyl-[acyl-carrier-protein]
Step 1 of 2: lipoyl(octanoyl) transferase (EC 2.3.1.181). Genes: lipB (FNJ47_36860, A0A6P1BU47)
  octanoyl-[ACP] + L-lysyl-[protein] = N(6)-octanoyl-L-lysyl-[protein] + holo-[ACP] + H(+) [RHEA:17665]
Step 2 of 2: lipoyl synthase (EC 2.8.1.8). Genes: lipA (FNJ47_05890, A0A6P1BB01)
  [[Fe-S] cluster scaffold protein carrying a second [4Fe-4S](2+) cluster] + N(6)-octanoyl-L-lysyl-[protein] + 2 oxidized [2Fe-2S]-[ferredoxin] + 2 S-adenosyl-L-methionine + 4 H(+) = [[Fe-S] cluster scaffold protein] + N(6)-[(R)-dihydrolipoyl]-L-lysyl-[protein] + 4 Fe(3+) + 2 hydrogen sulfide + 2 5'-deoxyadenosine + 2 L-methionine + 2 reduced [2Fe-2S]-[ferredoxin] [RHEA:16585]

Pathway: protein lipoylation via endogenous pathway (protein modification) in Bradyrhizobium uaiense.
